Pathway: Mismatch repair - Thermosynechococcus sichuanensis
KEGG pathway tsq03430
Organism: Thermosynechococcus sichuanensis (Prokaryotes > Bacteria > Cyanobacteriota > Thermosynechococcus)
The steps and any description are KEGG's general ones. This genome's genes are matched to them by orthology.
Only part of this genome's gene assignments is listed here.
Class: Genetic Information Processing > Replication and repair

[Genes]
* ligA (D3A95_03965): DNA ligase (NAD+) [K01972; EC 6.5.1.2]
* holA (D3A95_11890): DNA polymerase III subunit delta [K02340; EC 2.7.7.7]
* D3A95_02330: DNA polymerase III subunit gamma/tau [K02343; EC 2.7.7.7]
* mutS (D3A95_07555): DNA mismatch repair protein MutS [K03555]
* mutL (D3A95_09210): DNA mismatch repair protein MutL [K03572]
* recJ (D3A95_00985): single-stranded-DNA-specific exonuclease [K07462; EC 3.1.-.-]
* recJ (D3A95_02130): single-stranded-DNA-specific exonuclease [K07462; EC 3.1.-.-]
